Organism: Phaeodactylibacter xiamenensis. Proteins placed by automatic annotation (unreviewed entries).

Sub-pathway: (R)-pantoate from 3-methyl-2-oxobutanoate
Step 1 of 2: 3-methyl-2-oxobutanoate hydroxymethyltransferase (EC 2.1.2.11). Genes: panB (IX84_23195, A0A098S1P4)
  (6R)-5,10-methylene-5,6,7,8-tetrahydrofolate + 3-methyl-2-oxobutanoate + H2O = 2-dehydropantoate + (6S)-5,6,7,8-tetrahydrofolate [RHEA:11824]

Sub-pathway: beta-alanine from L-aspartate
Step 1 of 1: aspartate 1-decarboxylase (EC 4.1.1.11). Genes: panD (IX84_05390, A0A098SAP8)
  L-aspartate + H(+) = beta-alanine + CO2 [RHEA:19497]

Sub-pathway: (R)-pantothenate from (R)-pantoate and beta-alanine
Step 1 of 1: pantoate--beta-alanine ligase (AMP-forming) (EC 6.3.2.1). Genes: panC (IX84_05395, A0A098SAM8)
  (R)-pantoate + beta-alanine + ATP = (R)-pantothenate + AMP + diphosphate + H(+) [RHEA:10912]

Pathway: (R)-pantothenate biosynthesis (cofactor biosynthesis) in Phaeodactylibacter xiamenensis.
